NAD Metabolism in Thermosyntropha lipolytica DSM 11003
Subsystem of EMBL GEMs Thermosyntropha lipolytica DSM 11003, a genome-scale metabolic model of Thermosyntropha lipolytica DSM 11003. It holds 3 reactions and 2 genes.
The model file names no subsystems; reactions are grouped by the subsystem or pathway that their identifiers have in BiGG, VMH, KEGG or MetaCyc, so a group may be only a fragment of its pathway.

1. Nicotinate-mononucleotide adenylyltransferase, EC 6.3.5.1
   ATP + Deamino-NAD+ + L-Glutamine + H2O => AMP + L-Glutamate + H+ + NAD+ + Diphosphate  (cytosol)
   Genes: WP_073092077.1

2. Nicotinamide ribonucleotide phosphohydrolase, EC 3.1.3.5
   H2O + NMN => Phosphate + N Ribosylnicotinamide C11H15N2O5  (cytosol)
   Genes: WP_073092117.1

3. Purine nucleoside phosphorylase, EC 2.4.2.1
   Phosphate + N Ribosylnicotinamide C11H15N2O5 <=> H+ + Nicotinamide + Alpha-D-Ribose 1-phosphate  (cytosol)